EMBL GEMs Planomicrobium glaciei CGMCC 1 6846: Alternate Carbon Metabolism
Organism: Planomicrobium glaciei CGMCC 1 6846
85 reactions and 90 genes.
The model file names no subsystems; reactions are grouped by the subsystem or pathway that their identifiers have in BiGG, VMH, KEGG or MetaCyc, so a group may be only a fragment of its pathway.

1. 2-dehydro-D-gluconate reductase (NADH)
   H+ + NADH + 2-Dehydro-D-gluconate → D-Gluconate + NAD+  (cytosol)
   Genes: WP_074510839.1

2. 5-dehydro-D-gluconate reductase, EC 1.1.1.69
   5-Dehydro-D-gluconate + H+ + NADPH ⇌ D-Gluconate + NADP+  (cytosol)
   Genes: WP_074509212.1 or WP_074509402.1

3. Gluconokinase, EC 2.7.1.12
   ATP + D-Gluconate → 6-Phospho-D-gluconate + ADP + H+  (cytosol)
   Genes: WP_074508996.1

4. 2-dehydro-D-gluconate reductase (NADPH), EC 1.1.1.215
   H+ + NADPH + 2-Dehydro-D-gluconate → D-Gluconate + NADP+  (cytosol)
   Genes: WP_074510839.1

5. 2hh24dd hydratase
   H2O + 2-Hydroxyhepta-2-4-dienedioate → 2,4-Dihydroxyhept-2-enedioate  (cytosol)
   Genes: WP_053166332.1

6. 2,4-dihydroxyhept-2-ene-1,7-dioic acid aldolase, EC 4.1.2.52
   2,4-Dihydroxyhept-2-enedioate → Pyruvate + Succinic semialdehyde  (cytosol)

7. Methylisocitrate lyase, EC 4.1.3.30
   Methylisocitrate ⇌ Pyruvate + Succinate  (cytosol)
   Genes: WP_074510338.1

8. 3-oxoacid CoA-transferase (Succinyl-CoA: 3-methylbutanoate)
   Succinyl-CoA + 3-Methylbutanoic acid ⇌ Succinate + Isovaleryl-CoA  (cytosol)
   Genes: WP_053165985.1

9. 4-methyl-2-oxopentaoate dehydrogenase (ferredoxin)
   4-Methyl-2-oxopentanoate + CoA + Ferredoxin (oxidized form 4:2) ⇌ CO2 + H+ + Isovaleryl-CoA + Ferredoxin (reduced form 4:2)  (cytosol)

10. 3-methyl-2-oxobutanoate dehydrogenase (ferredoxin)
   3-Methyl-2-oxobutanoate + CoA + Ferredoxin (oxidized form 4:2) ⇌ CO2 + H+ + Isobutyryl-CoA + Ferredoxin (reduced form 4:2)  (cytosol)

11. Propanoyl-CoA: succinate CoA-transferase, EC 2.8.3.1
   Propanoyl-CoA + Succinate → Propionate (n-C3:0) + Succinyl-CoA  (cytosol)
   Genes: WP_036805396.1 or WP_074508808.1

12. Methylmalonyl-CoA mutase
   Succinyl-CoA → (S)-Methylmalonyl-CoA  (cytosol)
   Genes: WP_074511405.1

13. Methylmalonyl-CoA decarboxylase, EC 4.1.1.9
   H+ + (S)-Methylmalonyl-CoA → CO2 + Propanoyl-CoA  (cytosol)

14. 2-methylcitrate synthase, EC 2.3.3.5
   H2O + Oxaloacetate + Propanoyl-CoA → 2-Methylcitrate + CoA + H+  (cytosol)

15. Methylmalonyl-CoA epimerase, EC 5.1.99.1
   (R)-Methylmalonyl-CoA ⇌ (S)-Methylmalonyl-CoA  (cytosol)
   Genes: WP_074509305.1 or WP_074511411.1

16. Methylmalonyl-CoA mutase, EC 5.4.99.2
   Succinyl-CoA → (R)-Methylmalonyl-CoA  (cytosol)
   Genes: WP_074511405.1 or (WP_074511405.1 and WP_083335391.1)

17. N-acetylmuramate 6-phosphate hydrolase, EC 4.2.1.126
   N-acetylmuramate 6-phosphate + H2O → N-Acetyl-D-glucosamine 6-phosphate + D-Lactate  (cytosol)
   Genes: WP_074510000.1

18. N-acetylglucosamine-6-phosphate deacetylase, EC 3.5.1.25
   N-Acetyl-D-glucosamine 6-phosphate + H2O → Acetate + D-Glucosamine 6-phosphate  (cytosol)
   Genes: WP_036802228.1

19. Glucosamine-6-phosphate deaminase, EC 3.5.99.6
   D-Glucosamine 6-phosphate + H2O → D-Fructose 6-phosphate + Ammonium  (cytosol)
   Genes: WP_036810118.1

20. Mannitol-1-phosphate 5-dehydrogenase, EC 1.1.1.17
   D-Mannitol 1-phosphate + NAD+ ⇌ D-Fructose 6-phosphate + H+ + NADH  (cytosol)
   Genes: WP_074509900.1 or WP_074510368.1

21. N-acetylmannosamine 6-phosphate epimerase, EC 5.1.3.9
   N-Acetyl-D-mannosamine 6-phosphate ⇌ N-Acetyl-D-glucosamine 6-phosphate  (cytosol)
   Genes: WP_074511156.1

22. N-Acetylneuraminate lyase, EC 4.1.3.3
   N-Acetylneuraminate → N-Acetyl-D-mannosamine + Pyruvate  (cytosol)
   Genes: WP_074511158.1

23. N-acetyl-D-mannosamine kinase, EC 2.7.1.60
   N-Acetyl-D-mannosamine + ATP → N-Acetyl-D-mannosamine 6-phosphate + ADP + H+  (cytosol)
   Genes: WP_036808112.1

24. Adenosine hydrolase, EC 3.2.2.8
   Adenosine + H2O → Adenine + D-Ribose  (cytosol)
   Genes: WP_074508862.1

25. Ribokinase, EC 2.7.1.15
   ATP + D-Ribose → ADP + H+ + Alpha-D-Ribose 5-phosphate  (cytosol)
   Genes: WP_074508693.1 or WP_074511565.1

26. Phosphopentomutase, EC 5.4.2, 5.4.2.2, 5.4.2.7
   Alpha-D-Ribose 1-phosphate ⇌ Alpha-D-Ribose 5-phosphate  (cytosol)
   Genes: WP_074509439.1

27. Alcohol dehydrogenase (glycerol), EC 1.1.1.72
   D-Glyceraldehyde + H+ + NADH ⇌ Glycerol + NAD+  (cytosol)

28. Glycerol dehydrogenase, EC 1.1.1.6
   Glycerol + NAD+ → Dihydroxyacetone + H+ + NADH  (cytosol)
   Genes: WP_074510943.1

29. Glycerol kinase, EC 2.7.1.30
   ATP + Glycerol → ADP + Glycerol 3-phosphate + H+  (cytosol)
   Genes: WP_036810283.1

30. Aldehyde dehydrogenase (propanal, NADP)
   H2O + NADP+ + Propanal → 2 H+ + NADPH + Propionate (n-C3:0)  (cytosol)
   Genes: WP_074508765.1

31. Aldehyde dehydrogenase (butanal, NAD)
   Butanal + H2O + NAD+ → Butyrate (n-C4:0) + 2 H+ + NADH  (cytosol)
   Genes: WP_036802080.1 or WP_036802622.1

32. Acetyl-CoA:butyrate-CoA transferase, EC 2.8.3.8
   Acetyl-CoA + Butyrate (n-C4:0) → Acetate + Butanoyl-CoA  (cytosol)
   Genes: WP_074509957.1 and WP_083335250.1

33. Allantoate amidohydrolase, EC 3.5.3.9
   Allantoate + 2 H+ + 2 H2O → CO2 + 2 Ammonium + (-)-Ureidoglycolate  (cytosol)
   Genes: WP_074511068.1

34. L-fucose isomerase, EC 5.3.1.3
   D Arabinose ⇌ D-Ribulose  (cytosol)
   Genes: WP_036806554.1

35. Arginine deiminase, EC 3.5.3.6
   L-Arginine + H2O → L-Citrulline + Ammonium  (cytosol)
   Genes: WP_036802779.1

36. 3,5-cyclic-nucleotide phosphodiesterase
   H2O + Cyclic diguanosine monophosphate → H+ + 5-Phosphoguanylyl(3->5)guanosine  (cytosol)
   Genes: WP_074508783.1 or WP_074509010.1 or WP_074510015.1 or WP_074510273.1 or WP_074510414.1 or WP_083335256.1 or WP_083335262.1

37. Cytidine hydrolase, EC 3.2.2.8
   Cytidine + H2O → Cytosine + D-Ribose  (cytosol)
   Genes: WP_074508862.1 or WP_074510388.1

38. Deoxyribokinase, EC 2.7.1.15
   ATP + Deoxyribose → 2-Deoxy-D-ribose 5-phosphate + ADP + H+  (cytosol)
   Genes: WP_074508693.1 or WP_074509691.1 or WP_074511565.1

39. Deoxyribose-phosphate aldolase, EC 4.1.2.4
   2-Deoxy-D-ribose 5-phosphate → Acetaldehyde + Glyceraldehyde 3-phosphate  (cytosol)
   Genes: WP_074510982.1

40. Aldehyde dehydrogenase (acetaldehyde, NAD), EC 1.2.1.5
   Acetaldehyde + H2O + NAD+ → Acetate + 2 H+ + NADH  (cytosol)
   Genes: WP_036802080.1 or WP_036802622.1 or WP_074508632.1 or WP_074508765.1 or WP_074509828.1

41. Aldehyde dehydrogenase (acetaldehyde, NADP), EC 1.2.1.5
   Acetaldehyde + H2O + NADP+ → Acetate + 2 H+ + NADPH  (cytosol)
   Genes: WP_074508765.1

42. Tagatose-bisphosphate aldolase, EC 4.1.2.40
   D-Tagatose 1,6-biphosphate ⇌ Dihydroxyacetone phosphate + Glyceraldehyde 3-phosphate  (cytosol)

43. Alkaline phosphatase, EC 3.1.3.2
   Dihydroxyacetone phosphate + H2O → Dihydroxyacetone + Phosphate  (cytosol)
   Genes: WP_074508930.1

44. Phosphopentomutase 2 (deoxyribose), EC 5.4.2.7
   2-Deoxy-D-ribose 1-phosphate ⇌ 2-Deoxy-D-ribose 5-phosphate  (cytosol)
   Genes: WP_074509439.1

45. Beta-fructofuranosidase, EC 3.2.1.26
   H2O + Sucrose 6-phosphate → D-Fructose + D-Glucose 6-phosphate  (cytosol)
   Genes: WP_053167053.1 or WP_074510915.1

46. Hexokinase (D-fructose:ATP), EC 2.7.1.4
   ATP + D-Fructose → ADP + D-Fructose 6-phosphate + H+  (cytosol)
   Genes: WP_074510914.1 or WP_083335236.1

47. Xylose isomerase, EC 5.3.1.5
   D-Glucose ⇌ D-Fructose  (cytosol)
   Genes: WP_074509988.1

48. Fructoselysine phosphate deglycase
   Fructoselysine Phosphate + H2O ⇌ D-Glucose 6-phosphate + L-Lysine  (cytosol)
   Genes: WP_074510800.1

49. Phosphoglucomutase, EC 5.4.2.5
   D-Glucose 1-phosphate ⇌ D-Glucose 6-phosphate  (cytosol)
   Genes: WP_074509463.1 or WP_074511706.1

50. Formyl-CoA Transferase, EC 2.8.3.16
   Formyl-CoA + Oxalate ⇌ Formate + Oxalyl-CoA  (cytosol)
   Genes: WP_074508706.1

51. Fructose-1-phosphate kinase, EC 2.7.1.56
   ATP + D-Fructose 1-phosphate → ADP + D-Fructose 1,6-bisphosphate + H+  (cytosol)
   Genes: WP_074510395.1

52. Fructoselysine Kinase
   ATP + Fructoselysine → ADP + Fructoselysine Phosphate + H+  (cytosol)
   Genes: WP_074510691.1

53. A-galactosidase (melibiose), EC 3.2.1.22
   H2O + Melibiose → D-Galactose + D-Glucose  (cytosol)
   Genes: WP_074510051.1

54. Galactokinase, EC 2.7.1.6
   ATP + D-Galactose ⇌ ADP + Alpha-D-Galactose 1-phosphate + H+  (cytosol)
   Genes: WP_074510057.1

55. Galactitol-1-phosphate dehydrogenase, EC 1.1.1.251, 1.1.1.
   Galactitol 1-phosphate + NAD+ ⇌ H+ + NADH + D-Tagatose 6-phosphate  (cytosol)
   Genes: WP_074509915.1

56. Phosphofructokinase, EC 2.7.1.56
   ATP + D-Tagatose 6-phosphate → ADP + H+ + D-Tagatose 1,6-biphosphate  (cytosol)
   Genes: WP_074510639.1

57. Hydroxypyruvate isomerase, EC 5.3.1.22
   Hydroxypyruvate ⇌ 2-Hydroxy-3-oxopropanoate  (cytosol)
   Genes: WP_074509811.1

58. Tartronate semialdehyde reductase, EC 1.1.1.60
   2-Hydroxy-3-oxopropanoate + H+ + NADH ⇌ (R)-Glycerate + NAD+  (cytosol)
   Genes: WP_074508710.1

59. Hydroxypyruvate reductase (NADH), EC 1.1.1.81
   H+ + Hydroxypyruvate + NADH → (R)-Glycerate + NAD+  (cytosol)
   Genes: WP_074509845.1 or WP_074510839.1

60. Hydroxypyruvate reductase (NADPH), EC 1.1.1.81
   H+ + Hydroxypyruvate + NADPH → (R)-Glycerate + NADP+  (cytosol)
   Genes: WP_074510839.1

61. Acetyl-CoA:hexanoate-CoA transferase, EC 2.8.3.8
   Acetyl-CoA + Hexanoate (n-C6:0) → Acetate + Hexanoyl-CoA (n-C6:0CoA)  (cytosol)
   Genes: WP_074509957.1 and WP_083335250.1

62. L-idonate 5-dehydrogenase, EC 1.1.1.366
   5-Dehydro-D-gluconate + H+ + NADH ⇌ L-Idonate + NAD+  (cytosol)

63. Ketoinositol reductase
   Myo-Inositol + NADP+ ⇌ H+ + NADPH + 2-Inosose  (cytosol)
   Genes: WP_074509991.1 or WP_074510319.1

64. B-galactosidase, EC 3.2.1.23
   H2O + Lactose → D-Galactose + D-Glucose  (cytosol)
   Genes: WP_074510053.1

65. Lactaldehyde dehydrogenase, EC 1.2.1.22
   H2O + L-Lactaldehyde + NAD+ → 2 H+ + L-Lactate + NADH  (cytosol)
   Genes: WP_036802080.1 or WP_036802622.1 or WP_074508765.1 or WP_074509643.1

66. Malate decarboxylating oxidoreductase (decarboxylating), EC 1.1.1.83
   D-Malate + NAD+ → CO2 + NADH + Pyruvate  (cytosol)
   Genes: WP_074508708.1

67. Mannonate oxidoreductase, EC 1.1.1.57
   D-Mannonate + NAD+ ⇌ D-Fructuronate + H+ + NADH  (cytosol)

68. Maltodextrin glucosidase (maltoheptaose), EC 3.2.1.20
   H2O + Maltoheptaose → D-Glucose + Maltohexaose  (cytosol)

69. Maltodextrin glucosidase (maltohexaose), EC 3.2.1.20
   H2O + Maltohexaose → D-Glucose + Maltopentaose  (cytosol)

70. Maltodextrin glucosidase (maltopentaose), EC 3.2.1.74
   H2O + Maltopentaose → D-Glucose + Maltotetraose  (cytosol)

71. Maltodextrin glucosidase (maltotetraose)
   H2O + Maltotetraose → D-Glucose + Maltotriose  (cytosol)
   Genes: WP_074511094.1

72. Maltodextrin glucosidase (maltotriose), EC 3.2.1.20
   H2O + Maltotriose → D-Glucose + Maltose  (cytosol)
   Genes: WP_074511094.1

73. Maltose trehalose isomerase, EC 5.4.99.16
   Trehalose ⇌ Maltose  (cytosol)

74. D-mannonate hydrolyase, EC 4.2.1.8
   D-Mannonate → 2-Dehydro-3-deoxy-D-gluconate + H2O  (cytosol)
   Genes: WP_074509996.1

75. 2-dehydro-3-deoxygluconokinase, EC 2.7.1.45
   2-Dehydro-3-deoxy-D-gluconate + ATP → 2-Dehydro-3-deoxy-D-gluconate 6-phosphate + ADP + H+  (cytosol)
   Genes: WP_074510077.1

76. 2-oxopent-4-enoate hydratase, EC 4.2.1.80
   H2O + 2-Oxopent-4-enoate → 4-Hydroxy-2-oxopentanoate  (cytosol)
   Genes: WP_053166332.1 or WP_074509230.1

77. 4-hydroxy-2-oxopentanoate aldolase, EC 4.1.3.39
   4-Hydroxy-2-oxopentanoate → Acetaldehyde + Pyruvate  (cytosol)
   Genes: WP_036802616.1 or WP_053166489.1

78. Phenylacetate-CoA ligase, EC 6.2.1.30
   ATP + CoA + Phenylacetic acid → AMP + Phenylacetyl-CoA + Diphosphate  (cytosol)
   Genes: WP_074511034.1

79. Phosphoglycolate phosphatase, EC 3.1.3.18
   2-Phosphoglycolate + H2O → Glycolate + Phosphate  (cytosol)
   Genes: WP_053164926.1 or WP_074509463.1 or WP_074510139.1 or WP_074510418.1

80. Phosphomannomutase, EC 5.4.2.8
   D-Mannose 1-phosphate ⇌ D-Mannose 6-phosphate  (cytosol)
   Genes: WP_074510094.1

81. Sucrose hydrolyzing enzyme, EC 3.2.1.48
   H2O + Sucrose → D-Fructose + D-Glucose  (cytosol)
   Genes: WP_053167053.1

82. UDPglucose 4-epimerase, EC 5.1.3.2
   UDPglucose ⇌ UDPgalactose  (cytosol)
   Genes: WP_074510020.1 or WP_074510056.1 or WP_074510458.1 or WP_074510462.1 or WP_074511033.1 or WP_074511221.1 or WP_074511664.1

83. Uridine hydrolase, EC 3.2.2.3
   H2O + Uridine → D-Ribose + Uracil  (cytosol)
   Genes: WP_074508862.1 or WP_074510388.1

84. Xylose isomerase, EC 5.3.1.5
   D-Xylose ⇌ D-Xylulose  (cytosol)
   Genes: WP_074509988.1

85. Xylulokinase, EC 2.7.1.17
   ATP + D-Xylulose → ADP + H+ + D-Xylulose 5-phosphate  (cytosol)
   Genes: WP_074509989.1

Genes: WP_074510839.1, WP_053166332.1, WP_074509212.1, WP_074509402.1, WP_074510000.1, WP_074511158.1, WP_074508862.1, WP_036802228.1, WP_036802080.1, WP_036802622.1, WP_074508632.1, WP_074508765.1, WP_074509828.1, WP_074508930.1, WP_074511068.1, WP_074511156.1, WP_036808112.1, WP_036806554.1, WP_036802779.1, WP_074509957.1, WP_083335250.1, WP_074508783.1, WP_074509010.1, WP_074510015.1, WP_074510273.1, WP_074510414.1, WP_083335256.1, WP_083335262.1, WP_074510388.1, WP_074510077.1, WP_074508693.1, WP_074509691.1, WP_074511565.1, WP_074510982.1, WP_053167053.1, WP_074510915.1, WP_074508706.1, WP_074510395.1, WP_074510800.1, WP_074510691.1, WP_036810118.1, WP_074510057.1, WP_074510051.1, WP_074509915.1, WP_074510943.1, WP_036810283.1, WP_074508996.1, WP_074510914.1, WP_083335236.1, WP_036802616.1, WP_053166489.1, WP_074509811.1, WP_074509845.1, WP_074509991.1, WP_074510319.1, WP_074510053.1, WP_074509643.1, WP_074509900.1, WP_074510368.1, WP_074508708.1, WP_074510338.1, WP_074511094.1, WP_074509305.1, WP_074511411.1, WP_074511405.1, WP_083335391.1, WP_074509996.1, WP_053165985.1, WP_074509230.1, WP_074511034.1, WP_074510639.1, WP_053164926.1, WP_074509463.1, WP_074510139.1, WP_074510418.1, WP_074511706.1, WP_074510094.1, WP_036805396.1, WP_074508808.1, WP_074509439.1, WP_074508710.1, WP_074510020.1, WP_074510056.1, WP_074510458.1, WP_074510462.1, WP_074511033.1, WP_074511221.1, WP_074511664.1, WP_074509988.1, WP_074509989.1